Organism: Candidatus Jettenia caeni. Proteins placed by automatic annotation (unreviewed entries).

Other members. Genes: KSU1_B0389 (I3IHQ1)

Pathway: UDP-alpha-D-xylose biosynthesis (nucleotide-sugar biosynthesis) in Candidatus Jettenia caeni.
